Peptidoglycan biosynthesis in Geodermatophilus sabuli

Class: Cell wall biogenesis. Proteins placed by automatic annotation (unreviewed entries).

Member: D-alanine--D-alanine ligase (EC 6.3.2.4). Genes: ddl (SAMN06893097_107174, A0A285EEV1), ddl (SAMN06893097_11336, A0A285EL85), ddl (GCU56_06360, A0A7K3VZH5), ddl (GCU56_20220, A0A7K3W5P9)
  2 D-alanine + ATP = D-alanyl-D-alanine + ADP + phosphate + H(+) [RHEA:11224]
Member: UDP-N-acetylmuramate dehydrogenase (EC 1.3.1.98). Genes: murB (SAMN06893097_102264, A0A285EBI9), murB (GCU56_10300, A0A7K3W0S3)
  UDP-N-acetyl-alpha-D-muramate + NADP(+) = UDP-N-acetyl-3-O-(1-carboxyvinyl)-alpha-D-glucosamine + NADPH + H(+) [RHEA:12248]
Member: UDP-N-acetylmuramoyl-L-alanine--D-glutamate ligase (EC 6.3.2.9); UDP-N-acetylmuramoyl-L-alanine--L-glutamate ligase (EC 6.3.2.53). Genes: murD2 (SAMN06893097_102247, A0A285E954), murD2 (GCU56_10375, A0A7K3W075)
  UDP-N-acetyl-alpha-D-muramoyl-L-alanine + D-glutamate + ATP = UDP-N-acetyl-alpha-D-muramoyl-L-alanyl-D-glutamate + ADP + phosphate + H(+) [RHEA:16429]
  UDP-N-acetyl-alpha-D-muramoyl-L-alanine + L-glutamate + ATP = UDP-N-acetyl-alpha-D-muramoyl-L-alanyl-L-glutamate + ADP + phosphate + H(+) [RHEA:58816]
Member: UDP-N-acetylglucosamine 1-carboxyvinyltransferase (EC 2.5.1.7). Genes: murA (SAMN06893097_11050, A0A285EGM0), murA (GCU56_05930, A0A7K3VXN0)
  phosphoenolpyruvate + UDP-N-acetyl-alpha-D-glucosamine = UDP-N-acetyl-3-O-(1-carboxyvinyl)-alpha-D-glucosamine + phosphate [RHEA:18681]
Member: UDP-N-acetylmuramate--L-alanine ligase (EC 6.3.2.8). Genes: murC (SAMN06893097_101852, A0A285E7E9), murC (GCU56_11995, A0A7K3W142)
  UDP-N-acetyl-alpha-D-muramate + L-alanine + ATP = UDP-N-acetyl-alpha-D-muramoyl-L-alanine + ADP + phosphate + H(+) [RHEA:23372]
Member: UDP-N-acetylmuramoyl-L-alanyl-D-glutamate--2,6-diaminopimelate ligase (EC 6.3.2.13). Genes: murE (SAMN06893097_101847, A0A285E9Z8), murE (GCU56_12020, A0A7K3W151)
  UDP-N-acetyl-alpha-D-muramoyl-L-alanyl-D-glutamate + meso-2,6-diaminopimelate + ATP = UDP-N-acetyl-alpha-D-muramoyl-L-alanyl-gamma-D-glutamyl-meso-2,6-diaminopimelate + ADP + phosphate + H(+) [RHEA:23676]
Member: UDP-N-acetylmuramoyl-tripeptide--D-alanyl-D-alanine ligase (EC 6.3.2.10). Genes: murF (SAMN06893097_101848, A0A285E7Q4), murF (GCU56_12015, A0A7K3W163)
  D-alanyl-D-alanine + UDP-N-acetyl-alpha-D-muramoyl-L-alanyl-gamma-D-glutamyl-meso-2,6-diaminopimelate + ATP = UDP-N-acetyl-alpha-D-muramoyl-L-alanyl-gamma-D-glutamyl-meso-2,6-diaminopimeloyl-D-alanyl-D-alanine + ADP + phosphate + H(+) [RHEA:28374]
Member: phospho-N-acetylmuramoyl-pentapeptide-transferase (EC 2.7.8.13). Genes: mraY (SAMN06893097_101849, A0A285EAD1), mraY (GCU56_12010, A0A7K3W336)
  UDP-N-acetyl-alpha-D-muramoyl-L-alanyl-gamma-D-glutamyl-meso-2,6-diaminopimeloyl-D-alanyl-D-alanine + di-trans,octa-cis-undecaprenyl phosphate = di-trans,octa-cis-undecaprenyl diphospho-N-acetyl-alpha-D-muramoyl-L-alanyl-D-glutamyl-meso-2,6-diaminopimeloyl-D-alanyl-D-alanine + UMP [RHEA:28386]
Member: undecaprenyldiphospho-muramoylpentapeptide beta-N-acetylglucosaminyltransferase (EC 2.4.1.227). Genes: murG (SAMN06893097_101851, A0A285E7E4), murG (GCU56_12000, A0A7K3W170)
  di-trans,octa-cis-undecaprenyl diphospho-N-acetyl-alpha-D-muramoyl-L-alanyl-D-glutamyl-meso-2,6-diaminopimeloyl-D-alanyl-D-alanine + UDP-N-acetyl-alpha-D-glucosamine = di-trans,octa-cis-undecaprenyl diphospho-[N-acetyl-alpha-D-glucosaminyl-(1->4)]-N-acetyl-alpha-D-muramoyl-L-alanyl-D-glutamyl-meso-2,6-diaminopimeloyl-D-alanyl-D-alanine + UDP + H(+) [RHEA:31227]
Member: UDP-N-acetyl-alpha-D-muramoyl-L-alanyl-L-glutamate epimerase (EC 5.1.1.23). Genes: murL (SAMN06893097_102248, A0A285E8U6), murL (GCU56_10370, A0A7K3W243)
  UDP-N-acetyl-alpha-D-muramoyl-L-alanyl-L-glutamate + ATP + H2O = UDP-N-acetyl-alpha-D-muramoyl-L-alanyl-D-glutamate + AMP + diphosphate + H(+) [RHEA:58812]
Other members. Genes: SAMN06893097_101194 (A0A285E5P9), GCU56_15460 (A0A7K3W3A6)
